EuGene.0200010492 targets
Micromonas sp, PlantRegMap

Method: promoter scan with the factor's binding motif, no further support

Genes with the motif in their promoter (415):
AZW_AZW_EuGene.0900010336, AZW_est_orfs.Chr_01_1143_3199892:3, AZW_EuGene.0400010352, AZW_EuGene.0700010220, AZW_EuGene.1000010125, AZW_EuGene.1400010173, AZW_EuGene.1400010196, AZW_fgenesh1_pg.C_scaffold_8000352, AZW_fgenesh2_pm.C_Chr_04000088, estExt_fgenesh2_kg.C_Chr_010034, estExt_fgenesh2_kg.C_Chr_060054, estExt_fgenesh2_kg.C_Chr_060055, estExt_fgenesh2_kg.C_Chr_060058, estExt_fgenesh2_kg.C_Chr_120006, estExt_fgenesh2_kg.C_Chr_160002, estExt_fgenesh2_pg.C_Chr_040069, estExt_fgenesh2_pg.C_Chr_040472, estExt_fgenesh2_pg.C_Chr_040475, estExt_fgenesh2_pg.C_Chr_050358, estExt_fgenesh2_pg.C_Chr_060345, estExt_fgenesh2_pg.C_Chr_060435, estExt_fgenesh2_pg.C_Chr_090417, estExt_fgenesh2_pg.C_Chr_100288, estExt_fgenesh2_pg.C_Chr_110216, estExt_fgenesh2_pg.C_Chr_130334,
estExt_fgenesh2_pg.C_Chr_140164, estExt_fgenesh2_pm.C_Chr_030110, estExt_fgenesh2_pm.C_Chr_050048, estExt_fgenesh2_pm.C_Chr_150037, estExt_fgenesh2_pm.C_Chr_160041, estExt_Genewise2.C_Chr_020854, estExt_Genewise2.C_Chr_021073, estExt_Genewise2.C_Chr_040135, estExt_Genewise2.C_Chr_060021, estExt_Genewise2.C_Chr_080285, estExt_Genewise2.C_Chr_080458, estExt_Genewise2Plus.C_Chr_050265, estExt_Genewise2Plus.C_Chr_080396, estExt_Genewise2Plus.C_Chr_110597, estExt_Genewise2Plus.C_Chr_160264, est_cluster_kg.Chr_01__161__3199167:1, est_cluster_kg.Chr_02__124__3202119:1, est_cluster_kg.Chr_02__195__3199434:1, est_cluster_kg.Chr_02__201__3200004:1, est_cluster_kg.Chr_02__29__3199371:2, est_cluster_kg.Chr_02__43__3202007:1, est_cluster_kg.Chr_02__44__3199396:1, est_cluster_kg.Chr_03__29__3201590:1, est_cluster_kg.Chr_03__4__3200601:1, est_cluster_kg.Chr_04__102__3201003:1,
est_cluster_kg.Chr_04__103__3202239:2, est_cluster_kg.Chr_04__131__3200968:1, est_cluster_kg.Chr_04__138__3201536:1, est_cluster_kg.Chr_04__7__3200634:1, est_cluster_kg.Chr_05__18__3199968:1, est_cluster_kg.Chr_05__19__3199968:2, est_cluster_kg.Chr_05__26__3200390:1, est_cluster_kg.Chr_05__64__3201529:1, est_cluster_kg.Chr_06__3__3201006:1, est_cluster_kg.Chr_06__41__3201031:1, est_cluster_kg.Chr_06__4__3201011:1, est_cluster_kg.Chr_06__96__3201860:2, est_cluster_kg.Chr_07__173__3200104:1, est_cluster_kg.Chr_08__30__3199803:1, est_cluster_kg.Chr_10__35__3201650:1, est_cluster_kg.Chr_10__37__3201471:1, est_cluster_kg.Chr_10__58__3201294:1, est_cluster_kg.Chr_10__73__3199027:1, est_cluster_kg.Chr_11__26__3201734:1, est_cluster_kg.Chr_12__89__3201633:1, est_cluster_kg.Chr_13__94__3203354:1, est_cluster_kg.Chr_14__13__3200790:1, est_cluster_kg.Chr_14__29__3200587:1, est_cluster_kg.Chr_15__3__3200695:1, est_cluster_kg.Chr_15__56__3199804:1,
est_cluster_kg.Chr_16__1__3199745:1, est_cluster_kg.Chr_16__46__3199109:1, est_orfs.Chr_01_1311_3201985:2, est_orfs.Chr_01_1525_3200282:1, est_orfs.Chr_02_3887_3202201:1, est_orfs.Chr_03_1997_3201537:1, est_orfs.Chr_03_2094_3199765:1, est_orfs.Chr_03_2176_3201423:1, est_orfs.Chr_05_277_3200759:1, est_orfs.Chr_07_853_3202368:27, est_orfs.Chr_08_2976_3203231:1, est_orfs.Chr_09_427_3201100:1, est_orfs.Chr_09_492_3203235:2, est_orfs.Chr_10_3576_3201454:1, est_orfs.Chr_12_2386_3201775:1, est_orfs.Chr_12_2387_3200023:1, est_orfs.Chr_14_1929_3201581:1, EuGene.0100010036, EuGene.0100010084, EuGene.0100010085, EuGene.0100010192, EuGene.0100010298, EuGene.0100010332, EuGene.0100010486, EuGene.0100010511,
EuGene.0100010527, EuGene.0100010661, EuGene.0100010784, EuGene.0100010832, EuGene.0200010191, EuGene.0200010227, EuGene.0200010244, EuGene.0200010245, EuGene.0200010319, EuGene.0200010628, EuGene.0200010680, EuGene.0200010702, EuGene.0200010748, EuGene.0200010749, EuGene.0200010761, EuGene.0200010790, EuGene.0200010899, EuGene.0200010945, EuGene.0200010946, EuGene.0300010069, EuGene.0300010101, EuGene.0300010105, EuGene.0300010123, EuGene.0300010178, EuGene.0300010179,
EuGene.0300010239, EuGene.0300010275, EuGene.0300010276, EuGene.0300010310, EuGene.0300010311, EuGene.0300010444, EuGene.0300010465, EuGene.0300010466, EuGene.0300010482, EuGene.0300010492, EuGene.0300010696, EuGene.0300010740, EuGene.0300010741, EuGene.0300010750, EuGene.0300010756, EuGene.0300010767, EuGene.0300010768, EuGene.0300010804, EuGene.0300010865, EuGene.0400010015, EuGene.0400010016, EuGene.0400010162, EuGene.0400010371, EuGene.0400010389, EuGene.0400010390,
EuGene.0400010397, EuGene.0400010443, EuGene.0400010444, EuGene.0400010451, EuGene.0400010596, EuGene.0400010607, EuGene.0400010609, EuGene.0400010703, EuGene.0400010749, EuGene.0400010771, EuGene.0400010795, EuGene.0400010796, EuGene.0500010004, EuGene.0500010077, EuGene.0500010088, EuGene.0500010089, EuGene.0500010102, EuGene.0500010192, EuGene.0500010218, EuGene.0500010279, EuGene.0500010306, EuGene.0500010409, EuGene.0500010457, EuGene.0500010482, EuGene.0500010502,
EuGene.0500010533, EuGene.0500010572, EuGene.0500010715, EuGene.0600010102, EuGene.0600010219, EuGene.0600010249, EuGene.0600010270, EuGene.0600010315, EuGene.0600010333, EuGene.0600010339, EuGene.0600010402, EuGene.0600010540, EuGene.0600010588, EuGene.0700010128, EuGene.0700010188, EuGene.0700010213, EuGene.0700010237, EuGene.0700010309, EuGene.0700010310, EuGene.0700010332, EuGene.0700010340, EuGene.0700010370, EuGene.0700010428, EuGene.0700010455, EuGene.0700010456,
EuGene.0700010674, EuGene.0700010691, EuGene.0700010711, EuGene.0800010019, EuGene.0800010087, EuGene.0800010114, EuGene.0800010152, EuGene.0800010212, EuGene.0800010287, EuGene.0800010300, EuGene.0800010439, EuGene.0900010018, EuGene.0900010054, EuGene.0900010055, EuGene.0900010079, EuGene.0900010080, EuGene.0900010271, EuGene.0900010281, EuGene.0900010335, EuGene.0900010343, EuGene.0900010348, EuGene.0900010515, EuGene.1000010017, EuGene.1000010040, EuGene.1000010067,
EuGene.1000010140, EuGene.1000010285, EuGene.1000010522, EuGene.1000010551, EuGene.1100010082, EuGene.1100010167, EuGene.1100010168, EuGene.1100010179, EuGene.1100010277, EuGene.1100010390, EuGene.1100010391, EuGene.1100010469, EuGene.1100010470, EuGene.1100010495, EuGene.1100010496, EuGene.1100010546, EuGene.1100010585, EuGene.1200010029, EuGene.1200010030, EuGene.1200010056, EuGene.1200010153, EuGene.1200010194, EuGene.1200010227, EuGene.1200010250, EuGene.1200010279,
EuGene.1200010281, EuGene.1200010291, EuGene.1200010398, EuGene.1200010406, EuGene.1300010028, EuGene.1300010036, EuGene.1300010037, EuGene.1300010098, EuGene.1300010114, EuGene.1300010187, EuGene.1300010382, EuGene.1300010485, EuGene.1400010014, EuGene.1400010019, EuGene.1400010022, EuGene.1400010036, EuGene.1400010059, EuGene.1400010064, EuGene.1400010172, EuGene.1400010197, EuGene.1400010297, EuGene.1500010127, EuGene.1500010142, EuGene.1500010145, EuGene.1500010161,
EuGene.1500010233, EuGene.1500010240, EuGene.1500010270, EuGene.1500010276, EuGene.1500010292, EuGene.1500010303, EuGene.1500010304, EuGene.1600010004, EuGene.1600010081, EuGene.1600010113, EuGene.1600010144, EuGene.1600010159, EuGene.1600010193, EuGene.1600010269, EuGene.1700010025, EuGene.1700010050, e_gw2.02.230.1, e_gw2.02.809.1, e_gw2.02.83.1, e_gw2.03.174.1, e_gw2.03.310.1, e_gw2.03.350.1, e_gw2.03.369.1, e_gw2.03.436.1, e_gw2.03.536.1,
e_gw2.03.831.1, e_gw2.04.360.1, e_gw2.04.45.1, e_gw2.04.644.1, e_gw2.04.934.1, e_gw2.05.342.1, e_gw2.05.561.1, e_gw2.05.823.1, e_gw2.05.9.1, e_gw2.06.135.1, e_gw2.06.226.1, e_gw2.06.82.1, e_gw2.07.145.1, e_gw2.07.273.1, e_gw2.07.332.1, e_gw2.07.357.1, e_gw2.08.230.1, e_gw2.08.277.1, e_gw2.09.331.1, e_gw2.10.480.1, e_gw2.10.71.1, e_gw2.11.160.1, e_gw2.11.525.1, e_gw2.12.377.1, e_gw2.12.62.1,
e_gw2.13.284.1, e_gw2.13.525.1, e_gw2.13.68.1, e_gw2.14.271.1, e_gw2.14.28.1, e_gw2.14.348.1, e_gw2.16.104.1, e_gw2.16.274.1, e_gw2.16.28.1, e_gw2.16.333.1, e_gw2.16.84.1, fgenesh2_kg.C_Chr_07000018, fgenesh2_kg.C_Chr_10000014, fgenesh2_kg.C_Chr_15000011, fgenesh2_pg.C_Chr_02000473, fgenesh2_pg.C_Chr_02000552, fgenesh2_pg.C_Chr_03000091, fgenesh2_pg.C_Chr_03000134, fgenesh2_pg.C_Chr_03000303, fgenesh2_pg.C_Chr_03000328, fgenesh2_pg.C_Chr_03000381, fgenesh2_pg.C_Chr_04000183, fgenesh2_pg.C_Chr_06000172, fgenesh2_pg.C_Chr_06000286, fgenesh2_pg.C_Chr_07000086,
fgenesh2_pg.C_Chr_07000207, fgenesh2_pg.C_Chr_07000325, fgenesh2_pg.C_Chr_07000349, fgenesh2_pg.C_Chr_07000436, fgenesh2_pg.C_Chr_09000138, fgenesh2_pg.C_Chr_09000390, fgenesh2_pg.C_Chr_10000122, fgenesh2_pg.C_Chr_10000373, fgenesh2_pg.C_Chr_12000185, fgenesh2_pg.C_Chr_12000229, fgenesh2_pg.C_Chr_12000300, fgenesh2_pg.C_Chr_13000131, fgenesh2_pg.C_Chr_13000251, fgenesh2_pg.C_Chr_15000236, fgenesh2_pg.C_Chr_16000037, fgenesh2_pg.C_Chr_16000109, fgenesh2_pg.C_Chr_16000120, fgenesh2_pg.C_Chr_16000179, fgenesh2_pm.C_Chr_02000175, fgenesh2_pm.C_Chr_03000018, fgenesh2_pm.C_Chr_06000026, fgenesh2_pm.C_Chr_06000068, fgenesh2_pm.C_Chr_06000114, fgenesh2_pm.C_Chr_06000132, fgenesh2_pm.C_Chr_07000048,
fgenesh2_pm.C_Chr_08000047, fgenesh2_pm.C_Chr_08000048, fgenesh2_pm.C_Chr_08000055, fgenesh2_pm.C_Chr_09000106, fgenesh2_pm.C_Chr_10000051, fgenesh2_pm.C_Chr_11000090, fgenesh2_pm.C_Chr_12000008, fgenesh2_pm.C_Chr_12000058, fgenesh2_pm.C_Chr_15000019, fgenesh2_pm.C_Chr_16000026, gw2.02.651.1, gw2.02.817.1, gw2.02.909.1, gw2.02.943.1, gw2.03.840.1, gw2.04.13.1, gw2.04.418.1, gw2.04.471.1, gw2.04.749.1, gw2.05.509.1, gw2.05.634.1, gw2.05.934.1, gw2.06.616.1, gw2.10.113.1, gw2.10.203.1,
gw2.10.217.1, gw2.11.223.1, gw2.11.303.1, gw2.11.405.1, gw2.14.143.1, gw2.14.450.1, gw2.15.258.1, gw2.16.324.1, gw2.16.366.1, MAE_EuGene.0600010156, MAE_fgenesh2_pg.C_Chr_14000034, PierreAnnot_Hyp302, PierreAnnot_PctR, PierreAnnot_Urb, PierreAnnot_WalI
